Drug metabolism in Haemophilus aegyptius ATCC 11116
Subsystem of AGORA2 Haemophilus aegyptius ATCC 11116, a genome-scale metabolic model of Haemophilus aegyptius ATCC 11116, version 2.01. It holds 5 reactions and 2 genes.
Reactions are grouped by the subsystem they have in other AGORA2 strains.

- Chloramphenicol + H+ + NADPH ⇌ H2O + NADP+ + Nitrosochloramphenicol in the cytoplasm. Chloramphenicol Microbiota nitroreduction, encoded by 888728.3.1108.peg.
- Clonazepam + 3 H+ + 3 NADPH ⇌ 7-Aminoclonazepam + 2 H2O + 3 NADP+ in the cytoplasm. Clonazepam Microbiota nitroreduction, encoded by 888728.3.1108.peg.
- 5-Fluorocytosine + H2O + H+ → 5-Fluorouracil + Ammonium in the cytoplasm. Cytosine Deaminase (5-Fluorocytosine), encoded by 888728.3.635.peg.
- 3 H+ + 3 NADPH + Nitrazepam, Benzalin, Neozepam ⇌ 7-Amino Nitrozepam + 2 H2O + 3 NADP+ in the cytoplasm. Nitrazepam Microbiota nitroreduction, encoded by 888728.3.1108.peg.
- 2 H+ [periplasm] + NADH [cytoplasm] + NADP+ [cytoplasm] → 2 H+ [cytoplasm] + NAD+ [cytoplasm] + NADPH [cytoplasm]. NAD(P) transhydrogenase, periplasmatic (EC 1.6.1.1), no gene assigned.